AGORA2 Paeniclostridium sordellii JGS6956: Cell wall biosynthesis
Organism: Paeniclostridium sordellii JGS6956
36 reactions and 21 genes.
Reactions are grouped by the subsystem they have in other AGORA2 strains.

1. CDP-glycerol polyglycerophosphate glycerophosphotransferase
   N-Acetyl-beta-D-mannosaminyl-1,4-N-acetyl-D- glucosaminyldiphosphoundecaprenol + 45 CDPglycerol <=> 45 CMP + 45 H+ + Prenol-45n teichoic acid  (cytoplasm)

2. D-alanine-polyphosphoribitol ligase
   45 D-alanine + 45 ATP + Prenol-45n teichoic acid => 45 AMP + 45 H2O + 45 Diphosphate + Prenol-45n teichoic acid-alanine substituted  (cytoplasm)
   Genes: Paeniclostridium_sordellii_JGS6956__.RAST.CDS.1760 and Paeniclostridium_sordellii_JGS6956__.RAST.CDS.1758 and Paeniclostridium_sordellii_JGS6956__.RAST.CDS.1759 and Paeniclostridium_sordellii_JGS6956__.RAST.CDS.1756

3. Teichoic acid D-alanine substituted export
   Peptidoglycan polymer (n-1 subunits) + Prenol-45n teichoic acid-alanine substituted <=> glycerol teichoic acid (n=45), linked, D-ala substituted + Undecaprenyl phosphate  (cytoplasm)

4. UDP-N-acetylglucosamine:undecaprenylphosphate N-acetylglucosamine -1-phosphate transferase, EC 2.7.8.33
   UDP-N-acetyl-alpha-D-glucosamine(2-) + Undecaprenyl phosphate => UMP + Undecaprenyl diphospho N-acetyl-glucosamine  (cytoplasm)

5. Minor teichoic acid synthesis (n=30)
   H2O + 30 UDP-N-acetyl-D-galactosamine(2-) + 30 UDPglucose <=> minor teichoic acid (acetylgalactosamine glucose phosphate, n=30) + 30 UDP + 30 UMP  (cytoplasm)

6. phospho-N-acetylmuramoyl-pentapeptide-transferase (gamma-glutamate), EC 2.7.8.13
   UDP-N-acetylmuramoyl-L-alanyl-gamma-D-glutamyl-L-lysyl-D-alanyl-D-alanine + Undecaprenyl phosphate => Undecaprenyl-diphospho-N-acetylmuramoyl-L-alanyl-gamma-D-glutamyl-L-lysyl-D-alanyl-D-alanine + UMP  (cytoplasm)
   Genes: Paeniclostridium_sordellii_JGS6956__.RAST.CDS.2484

7. UDP-N-acetylglucosamine-N-acetylmuramyl-(pentapeptide)pyrophosphoryl-undecaprenol N-acetylglucosamine transferase, EC 2.4.1.227
   Undecaprenyl-diphospho-N-acetylmuramoyl-L-alanyl-gamma-D-glutamyl-L-lysyl-D-alanyl-D-alanine + UDP-N-acetyl-alpha-D-glucosamine(2-) => H+ + Undecaprenyl-diphospho-N-acetylmuramoyl-(N-acetylglucosamine)-L-alanyl-gamma-D-glutamyl-L-lysyl-D-alanyl-D-alanine + UDP  (cytoplasm)
   Genes: Paeniclostridium_sordellii_JGS6956__.RAST.CDS.2481

8. phospho-N-acetylmuramoyl-pentapeptide-transferase (meso-2,6-diaminopimelate), EC 2.7.8.13
   Undecaprenyl phosphate + UDP-N-acetylmuramoyl-L-alanyl-D-glutamyl-meso-2,6-diaminopimeloyl-D-alanyl-D-alanine => Undecaprenyl-diphospho-N-acetylmuramoyl-L-alanyl-D-glutamyl-meso-2,6-diaminopimeloyl-D-alanyl-D-alanine + UMP  (cytoplasm)
   Genes: Paeniclostridium_sordellii_JGS6956__.RAST.CDS.2484

9. UDP-N-acetylglucosamine-N-acetylmuramyl-(pentapeptide)pyrophosphoryl-undecaprenol N-acetylglucosamine transferase, EC 2.4.1.227
   UDP-N-acetyl-alpha-D-glucosamine(2-) + Undecaprenyl-diphospho-N-acetylmuramoyl-L-alanyl-D-glutamyl-meso-2,6-diaminopimeloyl-D-alanyl-D-alanine => H+ + Undecaprenyl-diphospho-N-acetylmuramoyl-(N-acetylglucosamine)-L-ala-D-glu-meso-2,6-diaminopimeloyl-D-ala-D-ala + UDP  (cytoplasm)
   Genes: Paeniclostridium_sordellii_JGS6956__.RAST.CDS.2481

10. Peptidoglycan subunit synthesis
   Peptidoglycan polymer (n-1 subunits) + H+ + Undecaprenyl-diphospho-N-acetylmuramoyl-(N-acetylglucosamine)-L-ala-D-glu-meso-2,6-diaminopimeloyl-D-ala-D-ala => Peptidoglycan polymer (n subunits) + CO2 + Undecaprenyl diphosphate  (cytoplasm)
   Genes: Paeniclostridium_sordellii_JGS6956__.RAST.CDS.1707 or Paeniclostridium_sordellii_JGS6956__.RAST.CDS.450 or Paeniclostridium_sordellii_JGS6956__.RAST.CDS.3143

11. undecaprenyl-diphosphatase, EC 3.6.1.27
   H2O + Undecaprenyl diphosphate => H+ + phosphate + Undecaprenyl phosphate  (cytoplasm)
   Genes: Paeniclostridium_sordellii_JGS6956__.RAST.CDS.1814

12. Teichoic acid glucose substituted export
   Peptidoglycan polymer (n-1 subunits) + Prenol-45n teichoic acid-glucose substituted <=> glycerol teichoic acid (n=45), linked, glucose substituted + Undecaprenyl phosphate  (cytoplasm)

13. Teichoic acid unsubstituted export
   Peptidoglycan polymer (n-1 subunits) + Prenol-45n teichoic acid <=> glycerol teichoic acid (n=45), linked, unsubstituted + Undecaprenyl phosphate  (cytoplasm)

14. Polyglycerol-phosphate alpha-glucosyltransferase
   Prenol-45n teichoic acid + 45 UDPglucose <=> 45 H+ + Prenol-45n teichoic acid-glucose substituted + 45 UDP  (cytoplasm)

15. glucosamine-1-phosphate N-acetyltransferase, EC 2.3.1.157
   Acetyl-CoA + D-Glucosamine 1-phosphate => N-Acetyl-D-glucosamine 1-phosphate + CoA + H+  (cytoplasm)
   Genes: Paeniclostridium_sordellii_JGS6956__.RAST.CDS.28 and Paeniclostridium_sordellii_JGS6956__.RAST.CDS.28

16. 3-hydroxybutyryl-CoA dehydrogenase, EC 1.1.1.157
   3-hydroxyadipyl-CoA + NAD+ => 2 H+ + NADH + 3-Oxoadipyl-CoA  (cytoplasm)

17. Hexadecanoyl(palmitoyl)-glycerol-3-phosphate O-acyltransferase
   Glycerol 3-phosphate + fa6coa,Iso-C16:0 CoA Isohexadecanoyl-CoA <=> 1-hexadecanoyl-sn-glycerol 3-phosphate + CoA  (cytoplasm)
   Genes: Paeniclostridium_sordellii_JGS6956__.RAST.CDS.2407 and Paeniclostridium_sordellii_JGS6956__.RAST.CDS.2460

18. phosphoglucosamine mutase, EC 5.4.2.10
   D-Glucosamine 1-phosphate <=> D-Glucosamine 6-phosphate  (cytoplasm)
   Genes: Paeniclostridium_sordellii_JGS6956__.RAST.CDS.3434

19. Stearoyl-glycerol-3-phosphate O-acyltransferase
   Glycerol 3-phosphate + Stearoyl-CoA (n-C18:0CoA) => 1-octadecanoyl-sn-glycerol 3-phosphate + CoA  (cytoplasm)
   Genes: Paeniclostridium_sordellii_JGS6956__.RAST.CDS.2407 and Paeniclostridium_sordellii_JGS6956__.RAST.CDS.2460

20. Tetradecanoyl-CoA(myristoyl)-glycerol-3-phosphate O-acyltransferase
   Glycerol 3-phosphate + Tetradecanoyl-CoA (n-C14:0CoA) <=> 1-tetradecanoyl-sn-glycerol 3-phosphate + CoA  (cytoplasm)
   Genes: Paeniclostridium_sordellii_JGS6956__.RAST.CDS.2407 and Paeniclostridium_sordellii_JGS6956__.RAST.CDS.2460

21. Myristoyl-lipoteichoic acid synthesis n=24 unlinked D-alanine substituted
   24 D-alanine + 24 ATP + Myristoyllipoteichoic acid (n=24), linked, unsubstituted => 24 AMP + 24 H2O + Myristoyllipoteichoic acid (n=24), linked, D-alanine substituted + 24 Diphosphate  (cytoplasm)
   Genes: Paeniclostridium_sordellii_JGS6956__.RAST.CDS.1756

22. Palmitoyl-lipoteichoic acid synthesis n=24 unlinked D-alanine substituted
   24 D-alanine + 24 ATP + Palmitoyllipoteichoic acid (n=24), linked, unsubstituted => 24 AMP + 24 H2O + Palmitoyllipoteichoic acid (n=24), linked, D-alanine substituted + 24 Diphosphate  (cytoplasm)
   Genes: Paeniclostridium_sordellii_JGS6956__.RAST.CDS.1756

23. Stearoyl-lipoteichoic acid synthesis n=24 unlinked D-alanine substituted
   24 D-alanine + 24 ATP + Stearoyllipoteichoic acid (n=24), linked, unsubstituted => 24 AMP + 24 H2O + 24 Diphosphate + Stearoyllipoteichoic acid (n=24), linked, D-alanine substituted  (cytoplasm)
   Genes: Paeniclostridium_sordellii_JGS6956__.RAST.CDS.1756

24. Anteisopentadecanoyl-lipoteichoic acid synthesis n=24 unlinked D-alanine substituted
   Anteisopentadecanoyllipoteichoic acid (n=24), linked, unsubstituted + 24 D-alanine + 24 ATP => Anteisopentadecanoyllipoteichoic acid (n=24), linked, D-alanine substituted + 24 AMP + 24 H2O + 24 Diphosphate  (cytoplasm)
   Genes: Paeniclostridium_sordellii_JGS6956__.RAST.CDS.1756

25. Anteisoheptadecanoyl-lipoteichoic acid synthesis n=24 unlinked D-alanine substituted
   Anteisoheptadecanoyllipoteichoic acid (n=24), linked, unsubstituted + 24 D-alanine + 24 ATP => Anteisoheptadecanoyllipoteichoic acid (n=24), linked, D-alanine substituted + 24 AMP + 24 H2O + 24 Diphosphate  (cytoplasm)
   Genes: Paeniclostridium_sordellii_JGS6956__.RAST.CDS.1756

26. Isotetradecanoyl-lipoteichoic acid synthesis n=24 unlinked D-alanine substituted
   24 D-alanine + 24 ATP + Isotetradecanoyllipoteichoic acid (n=24), linked, unsubstituted => 24 AMP + 24 H2O + Isotetradecanoyllipoteichoic acid (n=24), linked, D-alanine substituted + 24 Diphosphate  (cytoplasm)
   Genes: Paeniclostridium_sordellii_JGS6956__.RAST.CDS.1756

27. Isopentadecanoyl-lipoteichoic acid synthesis n=24 unlinked D-alanine substituted
   24 D-alanine + 24 ATP + Isopentadecanoyllipoteichoic acid (n=24), linked, unsubstituted => 24 AMP + 24 H2O + Isopentadecanoyllipoteichoic acid (n=24), linked, D-alanine substituted + 24 Diphosphate  (cytoplasm)
   Genes: Paeniclostridium_sordellii_JGS6956__.RAST.CDS.1756

28. Isohexadecanoyl-lipoteichoic acid synthesis n=24 unlinked D-alanine substituted
   24 D-alanine + 24 ATP + Isohexadecanoyllipoteichoic acid (n=24), linked, unsubstituted => 24 AMP + 24 H2O + Isohexadecanoyllipoteichoic acid (n=24), linked, D-alanine substituted + 24 Diphosphate  (cytoplasm)
   Genes: Paeniclostridium_sordellii_JGS6956__.RAST.CDS.1756

29. Isoheptadecanoyl-lipoteichoic acid synthesis n=24 unlinked D-alanine substituted
   24 D-alanine + 24 ATP + Isoheptadecanoyllipoteichoic acid (n=24), linked, unsubstituted => 24 AMP + 24 H2O + Isoheptadecanoyllipoteichoic acid (n=24), linked, D-alanine substituted + 24 Diphosphate  (cytoplasm)
   Genes: Paeniclostridium_sordellii_JGS6956__.RAST.CDS.1756

30. UDP-N-acetylenolpyruvoylglucosamine reductase, EC 1.1.1.158
   H+ + NADPH + UDP-N-acetyl-3-O-(1-carboxyvinyl)-D-glucosamine => NADP+ + UDP-N-acetylmuramate  (cytoplasm)
   Genes: Paeniclostridium_sordellii_JGS6956__.RAST.CDS.3007

31. UDP-N-acetylmuramoyl-L-alanine synthetase, EC 6.3.2.8
   L-alanine + ATP + UDP-N-acetylmuramate => ADP + H+ + phosphate + UDP-N-acetylmuramoyl-L-alanine  (cytoplasm)
   Genes: Paeniclostridium_sordellii_JGS6956__.RAST.CDS.25

32. UDP-N-acetylmuramoyl-L-alanyl-D-glutamate synthetase, EC 6.3.2.9
   ATP + D-Glutamate + UDP-N-acetylmuramoyl-L-alanine => ADP + H+ + phosphate + UDP-N-acetylmuramoyl-L-alanyl-D-glutamate  (cytoplasm)
   Genes: Paeniclostridium_sordellii_JGS6956__.RAST.CDS.2483

33. UDP-N-acetylmuramoyl-L-alanyl-D-glutamyl-meso-2,6-diaminopimelate synthetase, EC 6.3.2.13
   meso-2,6-Diaminoheptanedioate + ATP + UDP-N-acetylmuramoyl-L-alanyl-D-glutamate => ADP + H+ + phosphate + UDP-N-acetylmuramoyl-L-alanyl-D-gamma-glutamyl-meso-2,6-diaminopimelate  (cytoplasm)
   Genes: Paeniclostridium_sordellii_JGS6956__.RAST.CDS.2495

34. UDP-N-acetylmuramoyl-L-alanyl-D-glutamyl-meso-2,6-diaminopimeloyl-D-alanyl-D-alanine synthetase, EC 6.3.2.15
   D-Alanyl-D-alanine + ATP + UDP-N-acetylmuramoyl-L-alanyl-D-gamma-glutamyl-meso-2,6-diaminopimelate => ADP + H+ + phosphate + UDP-N-acetylmuramoyl-L-alanyl-D-glutamyl-meso-2,6-diaminopimeloyl-D-alanyl-D-alanine  (cytoplasm)

35. Undecaprenyl diphosphate synthase, EC 2.5.1.31
   Farnesyl diphosphate + 8 Isopentenyl diphosphate => 8 Diphosphate + Undecaprenyl diphosphate  (cytoplasm)
   Genes: Paeniclostridium_sordellii_JGS6956__.RAST.CDS.2528 or Paeniclostridium_sordellii_JGS6956__.RAST.CDS.2741

36. URFGTT, EC 2.1.1.-
   2-Octaprenyl-6-methoxy-1,4-benzoquinone + S-Adenosyl-L-methionine => 2-Octaprenyl-3-methyl-6-methoxy-1,4-benzoquinone + S-Adenosyl-L-homocysteine + H+  (cytoplasm)
   Genes: Paeniclostridium_sordellii_JGS6956__.RAST.CDS.1633